Pathway: Steroid degradation - Spirosoma sp. KCTC 42546
KEGG pathway spik00984
Organism: Spirosoma sp. KCTC 42546 (Prokaryotes > Bacteria > Bacteroidota > Spirosoma)
The steps and any description are KEGG's general ones. This genome's genes are matched to them by orthology.
Only part of this genome's gene assignments is listed here.
Class: Metabolism > Xenobiotics biodegradation and metabolism

[Reactions]
  Cholesterol => Cholest-4-en-3-one. Cholesterol + Oxygen <=> Cholest-4-en-3-one + Hydrogen peroxide (R01459, EC 1.1.3.6). Catalysed by cholesterol oxidase: EXU85_07865.
  3-[(3aS,4S,5R,7aS)-5-Hydroxy-7a-methyl-1-oxooctahydro-1H-inden-4-yl]-3-oxopropanoyl-CoA => Acetyl-CoA + (3aS,4S,5R,7aS)-5-Hydroxy-7a-methyl-1-oxooctahydro-1H-indene-4-carboxyl-CoA. 3-[(3aS,4S,5R,7aS)-5-Hydroxy-7a-methyl-1-oxooctahydro-1H-inden-4-yl]-3-oxopropanoyl-CoA + CoA <=> (3aS,4S,5R,7aS)-5-Hydroxy-7a-methyl-1-oxooctahydro-1H-indene-4-carboxyl-CoA + Acetyl-CoA (R13479, EC 2.3.1.16). Catalysed by acetyl-CoA acyltransferase: EXU85_33840.
  9-Carboxy-6-methyl-3,7-dioxononanoyl-CoA => Acetyl-CoA + 7-Carboxy-4-methyl-5-oxoheptanoyl-CoA. 9-Carboxy-6-methyl-3,7-dioxononanoyl-CoA + CoA <=> 7-Carboxy-4-methyl-5-oxoheptanoyl-CoA + Acetyl-CoA (R13483, EC 2.3.1.16). Catalysed by acetyl-CoA acyltransferase: EXU85_33840.
  3,24-Dioxocholest-4-en-26-oyl-CoA => Propanoyl-CoA + 3-Oxochol-4-en-24-oyl-CoA. 3,24-Dioxocholest-4-en-26-oyl-CoA + CoA <=> 3-Oxochol-4-en-24-oyl-CoA + Propanoyl-CoA (R13467, EC 2.3.1.16). Catalysed by acetyl-CoA acyltransferase: EXU85_33840.
  3,22-Dioxochol-4-en-24-oyl-CoA => Acetyl-CoA + 3-Oxopregnene-20-carboxyl-CoA. 3,22-Dioxochol-4-en-24-oyl-CoA + CoA <=> 3-Oxopregnene-20-carboxyl-CoA + Acetyl-CoA (R13471, EC 2.3.1.16). Catalysed by acetyl-CoA acyltransferase: EXU85_33840.
